EIF5A hypusination in Carassius auratus

Class: Protein modification. Proteins placed by automatic annotation (unreviewed entries).

Member: deoxyhypusine monooxygenase (EC 1.14.99.29). Genes: dohh (A0A6P6PX78)
  [eIF5A protein]-deoxyhypusine + AH2 + O2 = [eIF5A protein]-hypusine + A + H2O [RHEA:14101]
